A KEGG organism pathway
Organism: Saccoglossus kowalevskii (acorn worm) (Eukaryotes > Animals > other Deuterostomes > Hemichordates)
The steps and any description are KEGG's general ones. This genome's genes are matched to them by orthology.

## Interactions and regulation (reference wiring, genes placed by orthology)
* 100369030 [RAD50] binds 100371021 [MRE11].
* 100369030 [RAD50] is linked to 102802226 [NBN] (relation type not given).
* 102809144 [BRIP1] binds 102805170 [TOPBP1]/102805395 [TOPBP1].
* 100373186 [BABAM] binds 100366861 [BRE] and 100374594 [BRCC3].

## Genes
* 100372894: single-stranded DNA-binding protein, mitochondrial-like [K03111]
* 100369030: DNA repair protein RAD50-like [K10866; EC 3.6.-.-]
* 100371021: double-strand break repair protein MRE11A-like [K10865]
* 102802226: nibrin-like [K10867]
* 100369761: serine-protein kinase ATM-like [K04728; EC 2.7.11.1]
* 102809673: BRCA1-associated RING domain protein 1-like [K10683]
* 102809144: uncharacterized LOC102809144 [K15362; EC 5.6.2.3]
* 102805170: DNA topoisomerase 2-binding protein 1-like [K10728]
* 102805395: DNA topoisomerase 2-binding protein 1-A-like [K10728]
* 100373186: BRISC and BRCA1-A complex member 1-like [K20776]
* 100366861: BRCA1-A complex subunit BRE-like [K12173]
* 100374594: lys-63-specific deubiquitinase BRCC36-like [K11864; EC 3.4.19.-]
* 102807874: synaptonemal complex protein 3-like [K19528]
* 100376304: replication protein A 70 kDa DNA-binding subunit-like [K07466]
* 100373387: replication protein A 32 kDa subunit-like [K10739]
* 100368640: DNA repair protein RAD51 homolog 1-like [K04482]
* 100372865: DNA repair and recombination protein rhm52-like [K10873]
* 102808232: DNA repair protein RAD51 homolog 2-like [K10869]
* 100371203: DNA repair protein RAD51 homolog 3-like [K10870]
* 100366613: DNA repair protein RAD51 homolog 4-like [K10871]
* 100377669: DNA repair protein XRCC2-like [K10879]
* 100368320: DNA repair protein XRCC3-like [K10880]
* 100366363: DNA repair and recombination protein RAD54-like [K10875; EC 5.6.2.-]
* RAD54B (100378514): RAD54 homolog B (S. cerevisiae) [K10877; EC 5.6.2.-]
* 100369166: DNA polymerase delta catalytic subunit-like [K02327; EC 2.7.7.7]
* 100374489: DNA polymerase delta subunit 2-like [K02328]
* 100370443: DNA polymerase delta subunit 3-like [K03504]
* TOP3B (100368877): topoisomerase (DNA) III beta [K03165; EC 5.6.2.1]
* 100372757: DNA topoisomerase 3-alpha-like [K03165; EC 5.6.2.1]
* 100377513: crossover junction endonuclease MUS81-like [K08991; EC 3.1.22.-]
* 100378274: crossover junction endonuclease EME1-like [K10882; EC 3.1.22.-]
* 102803273: breast cancer type 2 susceptibility protein-like

Name of this pathway: Homologous recombination - Saccoglossus kowalevskii (acorn worm)
KEGG pathway sko03440
Class: Genetic Information Processing > Replication and repair

Homologous recombination (HR) is essential for the accurate repair of DNA double-strand breaks (DSBs), potentially lethal lesions. HR takes place in the late S-G2 phase of the cell cycle and involves the generation of a single-stranded region of DNA, followed by strand invasion, formation of a Holliday junction, DNA synthesis using the intact strand as a template, branch migration and resolution. It is investigated that RecA/Rad51 family proteins play a central role. The breast cancer susceptibility protein Brca2 and the RecQ helicase BLM (Bloom syndrome mutated) are tumor suppressors that maintain genome integrity, at least in part, through HR.
